2-deoxy-D-ribose 1-phosphate degradation in Methanobacterium formicicum

Class: Carbohydrate degradation. Proteins placed by automatic annotation (unreviewed entries).

Sub-pathway: D-glyceraldehyde 3-phosphate and acetaldehyde from 2-deoxy-alpha-D-ribose 1-phosphate
Step 2 of 2: deoxyribose-phosphate aldolase (EC 4.1.2.4). Genes: deoC (MB9_0820, A0A0S4FNA9)
  2-deoxy-D-ribose 5-phosphate = D-glyceraldehyde 3-phosphate + acetaldehyde [RHEA:12821]
